Organism: Rhizobium azibense. Proteins placed by automatic annotation (unreviewed entries).

Member: UDP-glucose 4-epimerase (EC 5.1.3.2). Genes: EV130_112198 (A0A4R3QGF8), EV130_107156 (A0A4R3QPN3), EV130_10443 (A0A4R3RCK0)
  UDP-alpha-D-glucose = UDP-alpha-D-galactose [RHEA:22168]

Pathway: galactose metabolism (carbohydrate metabolism) in Rhizobium azibense.
